CDP-diacylglycerol biosynthesis in Nadsonia fulvescens var. elongata DSM 6958

Class: Phospholipid metabolism. Proteins placed by automatic annotation (unreviewed entries).

Sub-pathway: CDP-diacylglycerol from sn-glycerol 3-phosphate
Step 3 of 3: phosphatidate cytidylyltransferase (EC 2.7.7.41). Genes: NADFUDRAFT_48303 (A0A1E3PCC6)
  a 1,2-diacyl-sn-glycero-3-phosphate + CTP + H(+) = a CDP-1,2-diacyl-sn-glycerol + diphosphate [RHEA:16229]

Not placed at a step:
Other members. Genes: NADFUDRAFT_84402 (A0A1E3PCS5)
